Organism: Sesamum indicum
Source: PlantRegMap
Method: promoter scan with the factor's binding motif, no further support

Genes with the motif in their promoter (257):
LOC105160455, LOC105155251, LOC105168567, LOC105166590, LOC105176279, LOC105156071, LOC105162438, LOC105162096, LOC105167053, LOC105176743, LOC105162367, LOC105159877, LOC105159845, LOC105169539, LOC105179282, LOC105175170, LOC105158114, LOC105173427, LOC105164548, LOC105163197, LOC105169306, LOC105173237, LOC105165722, LOC105172877, LOC105170063,
LOC105178323, LOC105174015, LOC105157754, LOC105167288, LOC105167932, LOC105164553, LOC105174340, LOC105162224, LOC105167100, LOC105179572, LOC105179237, LOC105157116, LOC105164146, LOC105172477, LOC105175961, LOC105158605, LOC105164489, LOC105156930, LOC105179260, LOC105171275, LOC105159663, LOC105172983, LOC105158584, LOC105162655, LOC105161336,
LOC105157651, LOC105163062, LOC105158670, LOC105176897, LOC105168009, LOC105169084, LOC105166370, LOC105174357, LOC105155371, LOC105161004, LOC105168662, LOC105172270, LOC105172476, LOC105170075, LOC105170537, LOC105166083, LOC105180297, LOC105177501, LOC105164941, LOC105173496, LOC105169044, LOC105171127, LOC105177621, LOC105169590, LOC105175077,
LOC105165310, LOC105174004, LOC105179730, LOC105176332, LOC105165102, LOC105167391, LOC105169785, LOC105161361, LOC105173912, LOC105160786, LOC105164015, LOC105162025, LOC105160147, LOC105178656, LOC105155297, LOC105155177, LOC105177644, LOC105166556, LOC105156861, LOC105164281, LOC105177265, LOC105163044, LOC105173114, LOC105168305, LOC105162343,
LOC105160324, LOC105155629, LOC105164194, LOC105174297, LOC105169432, LOC105167720, LOC105176982, LOC105162605, LOC105161743, LOC105167654, LOC105161681, LOC105163298, LOC105180268, LOC105159240, LOC105171205, LOC105170135, LOC105179034, LOC105170734, LOC105168657, LOC105174708, LOC105156087, LOC105159602, LOC105174326, LOC105172377, LOC105179846,
LOC105155607, LOC105177248, LOC105177737, LOC105175713, LOC105160961, LOC105160338, LOC105157077, LOC105174434, LOC105179427, LOC105162388, LOC105157831, LOC105176933, LOC105177962, LOC105156660, LOC105158911, LOC105158078, LOC105155183, LOC105167496, LOC105177733, LOC105156824, LOC105155769, LOC105162623, LOC105179164, LOC105165443, LOC105165876,
LOC105167417, LOC105164175, TRNAV-AAC, LOC105155479, LOC105171786, LOC105169921, LOC105160521, LOC105179596, LOC105176660, LOC105161707, LOC105173233, LOC105160642, LOC105178596, LOC105174752, LOC105176623, LOC105179727, LOC105163720, LOC105165505, LOC105157991, LOC105175603, LOC105162758, LOC105170922, LOC105167418, LOC105169541, LOC105168279,
LOC105155548, LOC105156961, LOC105169435, LOC105177695, LOC105179768, LOC105163517, LOC105155877, LOC105171986, LOC105180127, LOC105161078, LOC105163740, LOC105158985, LOC105159664, LOC105161472, LOC105179383, LOC105179854, LOC105169812, LOC105170698, LOC105170848, LOC105172198, LOC105178026, LOC105158782, LOC105155767, TRNAK-CUU, LOC105159881,
LOC105162756, LOC105166743, LOC105163187, LOC105161978, LOC105172385, LOC105160088, LOC105165323, LOC105166151, LOC105160847, LOC105156927, LOC105158297, LOC105155896, LOC105170682, LOC105177057, LOC105155252, LOC105161593, LOC105165741, LOC105165509, LOC105164060, LOC105167299, LOC105162679, LOC105174052, LOC105157335, LOC105169291, LOC105164647,
LOC105168684, LOC105157516, LOC105163401, LOC105166808, LOC105177197, LOC105172271, LOC105177351, LOC105178661, LOC105177325, LOC105179924, LOC105167098, LOC105174899, LOC105162414, LOC105168048, LOC105156771, LOC105168685, LOC105177622, LOC105167777, LOC105173125, LOC105165752, LOC105161369, LOC105162160, LOC105175888, LOC105162884, LOC105163061,
LOC105171654, LOC105169699, LOC105169310, LOC105175737, LOC105177828, LOC105168525, LOC105169504

Regulon: LOC105179497 targets
Product: heat shock transcription factor A4A
